Organism: Panicum hallii
Source: MapMan bin assignment (PLAZA 5.0)

Genes assigned to this bin (2):
- Pahal.7G225900
- Pahal.9G471100

MapMan bin: Protein biosynthesis > ribosome biogenesis > large ribosomal subunit (LSU) > LSU processome > pre-60S ribosomal subunit nuclear assembly > assembly factor (SSF1)
Identifier: 17.1.2.2.1.1
Parent bin: Protein biosynthesis > ribosome biogenesis > large ribosomal subunit (LSU) > LSU processome > pre-60S ribosomal subunit nuclear assembly
